RNA processing > pre-mRNA splicing > U2-type-intron-specific major spliceosome > U2 small nuclear ribonucleoprotein particle (snRNP) > pre-mRNA splicing factor (SPF31)
Musa acuminata, MapMan bin assignment (PLAZA 5.0)

Identifier: 16.2.1.2.7
Parent bin: RNA processing > pre-mRNA splicing > U2-type-intron-specific major spliceosome > U2 small nuclear ribonucleoprotein particle (snRNP)

Genes assigned to this bin (1):
- Ma02_g09150
